Glycine, serine, alanine, and threonine metabolism in Halothiobacillus neapolitanus c2
Subsystem of EMBL GEMs Halothiobacillus neapolitanus c2, a genome-scale metabolic model of Halothiobacillus neapolitanus c2. It holds 3 reactions and 2 genes.
The model file names no subsystems; reactions are grouped by the subsystem or pathway that their identifiers have in BiGG, VMH, KEGG or MetaCyc, so a group may be only a fragment of its pathway.

- L-Homoserine + NAD+ <-> L-Aspartate 4-semialdehyde + H+ + NADH in the cytosol. HSDx (EC 1.1.1.3), encoded by WP_041600854.1.
- L-Allo-threonine -> Acetaldehyde + Glycine in the cytosol. L-allo-Threonine Aldolase (EC 4.1.2.5), encoded by WP_012824726.1.
- L-Threonine -> Acetaldehyde + Glycine in the cytosol. Threonine aldolase (EC 4.1.2.5), encoded by WP_012824726.1.

Genes: WP_041600854.1, WP_012824726.1